293424.7 (emmamglass/bacterialvaginosis_interactions): Fructose and mannose metabolism
Organism: uncultured Gardnerella sp.
4 reactions and 4 genes.
The model file names no subsystems; reactions are grouped by the subsystem or pathway that their identifiers have in BiGG, VMH, KEGG or MetaCyc, so a group may be only a fragment of its pathway.
Gene identifiers with a prefix, such as gvh:HMPREF9231_0350, appear to be sequence matches in KEGG and can belong to other species.

reaction | equation | compartment | EC | gene rule | PMID
rxn32658_c: ATP:D-fructose 6-phosphotransferase | ATP + D-Fructose <-> ADP + H+ + 6-O-phosphonato-beta-D-fructofuranose | cytosol | 2.7.1.1, 2.7.1.4 | gvh:HMPREF9231_0350 | -
rxn33633_c: Mannose-1-Phosphate Guanylyltransferase | D-Mannose1-phosphate + GTP -> GDP-mannose + PPi | cytosol | 2.7.7.13 | ful:C4N20_04100 | -
rxn38459_c: D-Fructose 1-phosphate D-glyceraldehyde-3-phosphate-lyase | D-fructose-1-phosphate <-> D-Glyceraldehyde + Glycerone-phosphate | cytosol | 4.1.2.13 | gvg:HMPREF0421_20056 | -
rxn32754_c: D-Mannose 6-phosphate 1,6-phosphomutase | D-Mannose1-phosphate <-> D-mannose-6-phosphate | cytosol | 5.4.2.8 | gez:FE251_10270 | -